A pathway in Canis familiaris.

Interactions (the order is not curated; it follows the arrows of the diagram):
1. (SUFU, GLI1, GLI2, GLI3, KIF7) leads to Activated form (GLI1, GLI2, GLI3) + SUFU {Ub at Lys257} (promoted by (ARRB1, KIF3A, ARRB2); dashed line)
2. Activated form (GLI1, GLI2, GLI3) leads to Degradation (catalysed by (SPOP, SPOPL, CUL3); dashed line)
3. Activated form (GLI1, GLI2, GLI3) -> (GLI1, GLI2, GLI3) (transcription/translation)
4. Activated form (GLI1, GLI2, GLI3) -> (CCND1, CCND2) (transcription/translation)
5. Activated form (GLI1, GLI2, GLI3) -> (PTCH1, PTCH2) (transcription/translation)
6. Activated form (GLI1, GLI2, GLI3) -> BCL2 [nucleus] (transcription/translation)
7. Activated form (GLI1, GLI2, GLI3) -> HHIP [nucleus] (transcription/translation)
8. HH-producing cell leads to (DHH, SHH, IHH)
9. (DHH, SHH, IHH) leads to (GAS1, LRP2, CDON, BOC)
10. (DHH, SHH, IHH) leads to (PTCH1, PTCH2)
11. (PTCH1, PTCH2) leads to (PTCH1 {Ub}, PTCH2 {Ub}) (dashed line)
12. (PTCH1 {Ub}, PTCH2 {Ub}) leads to Degradation (dashed line)
13. (EVC, EVC2) -- SMO
14. SMO -- (ARRB1, KIF3A, ARRB2)
15. SMO inhibits (PRKACA, PRKACB, PRKACG)
16. (ARRB1, KIF3A, ARRB2) -- GPR161
17. GPR161 leads to GPR161 (dashed line)
18. HHIP inhibits (DHH, SHH, IHH)
19. SMO leads to SMO (dashed line)
20. (CSNK1G2, GRK2, CSNK1A1L, CSNK1A1, CSNK1G3, CSNK1D, CSNK1G1, CSNK1E, GRK3) leads to SMO
21. (SPOP, SPOPL, CUL3) leads to SUFU {Ub at Lys257}
22. SUFU {Ub at Lys257} leads to Degradation (dashed line)
23. FBXL17 leads to SUFU {Ub at Lys257} (PMID 27234298)
24. (SMURF1, SMURF2) leads to (PTCH1 {Ub}, PTCH2 {Ub})

Genes and proteins (41): CSNK1G2, GRK2, FBXL17, GAS1, SUFU, HHIP, ARRB1, PRKACA, GLI1, KIF3A, CSNK1A1, PTCH1, SMO, EVC, CSNK1G3, CSNK1D, CSNK1G1, CSNK1E, DHH, SHH, IHH, PTCH2, SMURF1, SMURF2, LRP2, CDON, BOC, EVC2, PRKACB, GRK3, ARRB2, GLI2, GLI3, KIF7, GPR161, SPOP, SPOPL, CUL3, CCND1, CCND2, BCL2

Pathway name: Hedgehog signaling
Organism: Canis familiaris. WikiPathways WP4249.
This pathway was inferred from Homo sapiens pathway WP4249.gpml (WP4249_r141977) with a 95.0% conversion rate.
Classified as: Hedgehog signaling pathway; signaling pathway pertinent to development; signaling pathway

In the absence of the Hh ligand, the receptor PTCH (Patched) acts to prevent high expression and activity of SMO (Smoothened). When Hh is bound, the repression of SMO is relieved which leads to activation of the GLI transcription factors: activators Gli1 and Gli2 and repressor Gli3. Activated GLI then controls the transcription of hedgehog target genes.

Pathway adapted from KEGG.

Diagram labels: Cilium; Cytoplasm; Nucleus
References:
- Hedgehog signaling pathway http://www.genome.jp/kegg-bin/show_pathway?hsa04340. KEGG Pathway hsa04340
- Raducu M et al. (2016) SCF (Fbxl17) ubiquitylation of Sufu regulates Hedgehog signaling and medulloblastoma development. EMBO J. PMID 27234298